Protoporphyrin-IX biosynthesis in Menura novaehollandiae

Class: Porphyrin-containing compound metabolism. Proteins placed by automatic annotation (unreviewed entries).

Sub-pathway: coproporphyrinogen-III from 5-aminolevulinate
Step 4 of 4: uroporphyrinogen decarboxylase (EC 4.1.1.37). Genes: Urod (MENNOV_R12152, A0A7K8Q4N2)
  uroporphyrinogen III + 4 H(+) = coproporphyrinogen III + 4 CO2 [RHEA:19865]
  uroporphyrinogen I + 4 H(+) = coproporphyrinogen I + 4 CO2 [RHEA:31239]
